Clusters of the STRING functional association network
Organism: Monodelphis domestica

Mitochondrial electron transport, NADH to ubiquinone, and NADH dehydrogenase complex: NDUFB7, NDUFB10, NDUFS3, NDUFV2, NDUFB9
Mixed, incl. NADH:ubiquinone oxidoreductase, NDUFB5/SGDH subunit, and CHCH domain: NDUFA13, NDUFA2, NDUFA8, NDUFB5, ENSMODP00000053667
Complex 1 protein (LYR family), and NADH dehydrogenase complex: NDUFA6, NDUFB11, NDUFB4, NDUFC2, NDUFA7
Ubiquinone, and NADH dehydrogenase ubiquinone Fe-S protein 4 mitochondrial-like: NDUFV1, ND1, ND2, ND3, ND4, ND5, NDUFS1, NDUFS4, NDUFS8, NDUFS7
Proton-conducting membrane transporter, and 4Fe-4S ferredoxin, iron-sulphur binding, conserved site: ND2, ND4, ND5, NDUFS8, NDUFS7
Cytochrome complex: F6RHS1_MONDO, LOC100012618, UQCR11, COX4I1, CYC1, UQCRFS1, LOC100015788, COX5B, COX1, COX2, COX3, CYTB, H9H9I1_MONDO, F7BQU1_MONDO, F6U2Q2_MONDO, ENSMODP00000041618, ENSMODP00000041899, UQCRC1, LOC100026672, ENSMODP00000045334, LOC100030139, ENSMODP00000048331, ENSMODP00000050857, COX7C, ENSMODP00000053871, ENSMODP00000055590, COX4I2, LOC100012494, ENSMODP00000059492, C2H1orf198, ENSMODP00000060103
Respiratory chain complex III, and Mitochondrial electron transport, cytochrome c to oxygen: F6RHS1_MONDO, LOC100012618, UQCR11, COX4I1, CYC1, UQCRFS1, LOC100015788, COX5B, COX1, COX2, COX3, CYTB, F6U2Q2_MONDO, ENSMODP00000041618, ENSMODP00000041899, UQCRC1, LOC100026672, LOC100030139, ENSMODP00000050857, COX7C, ENSMODP00000055590, COX4I2, LOC100012494, ENSMODP00000059492, C2H1orf198, ENSMODP00000060103
Mitochondrial electron transport, ubiquinol to cytochrome c, and Mitochondrial electron transport, cytochrome c to oxygen: F6RHS1_MONDO, LOC100012618, UQCR11, COX4I1, CYC1, UQCRFS1, LOC100015788, COX5B, F6U2Q2_MONDO, ENSMODP00000041618, ENSMODP00000041899, UQCRC1, LOC100026672, LOC100030139, ENSMODP00000050857, COX7C, COX4I2, LOC100012494, ENSMODP00000059492, C2H1orf198, ENSMODP00000060103
Mitochondrial electron transport, ubiquinol to cytochrome c, and Cytochrome c oxidase subunit IV: UQCR11, CYC1, UQCRFS1, LOC100015788, UQCRC1, LOC100026672, LOC100030139, ENSMODP00000050857, COX4I2, C2H1orf198, ENSMODP00000060103
Ubiquinol-cytochrome-c reductase activity: CYC1, UQCRFS1, LOC100015788, LOC100030139, ENSMODP00000060103
Mitochondrial electron transport, cytochrome c to oxygen, and Mitochondrial electron transport, ubiquinol to cytochrome c: F6RHS1_MONDO, LOC100012618, COX4I1, COX5B, F6U2Q2_MONDO, ENSMODP00000041618, ENSMODP00000041899, COX7C, LOC100012494, ENSMODP00000059492
Mitochondrial electron transport, cytochrome c to oxygen: COX4I1, COX5B, COX7C, LOC100012494, ENSMODP00000059492
Mixed, incl. NADH dehydrogenase, and Cytochrome c oxidase-like, subunit I superfamily: COX1, COX2, COX3, CYTB, ENSMODP00000055590
Cytochrome-c oxidase activity, and Cytochrome c oxidase subunit VII: COX7A2L, COX6A1, LOC100030489, COX6B1, NDUFA4, F7B3U4_MONDO, ENSMODP00000045697, ENSMODP00000046472, LOC100020481, ENSMODP00000051940, ENSMODP00000056170
Mitochondrial respiratory chain complex IV: COX6A1, NDUFA4, ENSMODP00000045697, ENSMODP00000046472, ENSMODP00000051940
Complex I biogenesis: NDUFAF1, NDUFAF5, TMEM186, ECSIT, NDUFAF7, ACAD9, NDUFAF3, TIMMDC1, NDUFAF2, NDUFAF4, ENSMODP00000053626, LOC100030876
Mixed, incl. MTH938-like superfamily, and Transmembrane protein 126: NDUFAF1, ECSIT, ACAD9, NDUFAF3, TIMMDC1, NDUFAF4, ENSMODP00000053626
Proton-transporting ATP synthase complex: F6R948_MONDO, KDM5B, ATP5F1A, ATP5F1D, ATP5MC3, ATP5F1E, ATP5F1B, ATP5PF, ATP8, ATP6, F6YM75_MONDO, ATP5J2, ATP5MD, ATP5MPL, K7E4R5_MONDO, DMAC2L, ENSMODP00000041384, ENSMODP00000041661, ENSMODP00000041809, ENSMODP00000042252, ENSMODP00000042315, ENSMODP00000042545, ATP5F1C, ENSMODP00000043671, ENSMODP00000044234, ATP5MC1, ENSMODP00000044632, ENSMODP00000045145, ENSMODP00000045376, ATP5MG, ATP5PD, ENSMODP00000046237, ENSMODP00000046950, ENSMODP00000048428, ENSMODP00000049116, ENSMODP00000049251, ENSMODP00000050493, ENSMODP00000052071, C2H17orf80, ENSMODP00000053070, ENSMODP00000053950, ENSMODP00000054498, ENSMODP00000055326, ENSMODP00000056622, ENSMODP00000056728, ENSMODP00000056888, ENSMODP00000057054, ENSMODP00000057360, ENSMODP00000057695, ENSMODP00000057998, ENSMODP00000058445, ENSMODP00000058547, ENSMODP00000059871, ENSMODP00000059878, ENSMODP00000059900, ENSMODP00000060459, ATP5PB
Proton-transporting ATP synthase complex: F6R948_MONDO, KDM5B, ATP5F1A, ATP5F1D, ATP5MC3, ATP5F1E, ATP5F1B, ATP5PF, ATP8, ATP6, F6YM75_MONDO, ATP5J2, ATP5MD, ATP5MPL, K7E4R5_MONDO, DMAC2L, ENSMODP00000041384, ENSMODP00000041661, ENSMODP00000041809, ENSMODP00000042252, ENSMODP00000042545, ATP5F1C, ENSMODP00000043671, ENSMODP00000044234, ATP5MC1, ENSMODP00000044632, ENSMODP00000045145, ATP5MG, ATP5PD, ENSMODP00000046237, ENSMODP00000046950, ENSMODP00000048428, ENSMODP00000049251, ENSMODP00000050493, ENSMODP00000052071, C2H17orf80, ENSMODP00000053950, ENSMODP00000054498, ENSMODP00000056622, ENSMODP00000056728, ENSMODP00000056888, ENSMODP00000057054, ENSMODP00000057360, ENSMODP00000057695, ENSMODP00000057998, ENSMODP00000058445, ENSMODP00000058547, ENSMODP00000059871, ENSMODP00000059878, ENSMODP00000059900, ENSMODP00000060459, ATP5PB
Proton-transporting ATP synthase complex: F6R948_MONDO, KDM5B, ATP5F1A, ATP5F1D, ATP5MC3, ATP5F1E, ATP5F1B, ATP5PF, ATP8, ATP6, F6YM75_MONDO, ATP5J2, ATP5MD, ATP5MPL, K7E4R5_MONDO, DMAC2L, ENSMODP00000041384, ENSMODP00000041809, ENSMODP00000042252, ATP5F1C, ENSMODP00000043671, ENSMODP00000044234, ATP5MC1, ENSMODP00000044632, ENSMODP00000045145, ATP5MG, ATP5PD, ENSMODP00000046237, ENSMODP00000046950, ENSMODP00000048428, ENSMODP00000049251, ENSMODP00000050493, C2H17orf80, ENSMODP00000053950, ENSMODP00000054498, ENSMODP00000056622, ENSMODP00000056728, ENSMODP00000056888, ENSMODP00000057054, ENSMODP00000057360, ENSMODP00000057695, ENSMODP00000058445, ENSMODP00000058547, ENSMODP00000059871, ENSMODP00000059878, ENSMODP00000059900, ATP5PB
Proton-transporting ATP synthase complex: F6R948_MONDO, KDM5B, ATP5F1A, ATP5F1D, ATP5MC3, ATP5F1E, ATP5F1B, ATP5PF, ATP8, ATP6, F6YM75_MONDO, ATP5J2, ATP5MD, ATP5MPL, K7E4R5_MONDO, DMAC2L, ENSMODP00000041384, ENSMODP00000041809, ATP5F1C, ENSMODP00000043671, ENSMODP00000044234, ATP5MC1, ENSMODP00000044632, ATP5MG, ATP5PD, ENSMODP00000046237, ENSMODP00000046950, ENSMODP00000048428, ENSMODP00000049251, ENSMODP00000050493, C2H17orf80, ENSMODP00000053950, ENSMODP00000054498, ENSMODP00000056622, ENSMODP00000056728, ENSMODP00000056888, ENSMODP00000057054, ENSMODP00000057695, ENSMODP00000058445, ENSMODP00000058547, ENSMODP00000059871, ATP5PB
Proton motive force-driven mitochondrial ATP synthesis, and Mitochondrial proton-transporting ATP synthase complex, coupling factor F(o): F6R948_MONDO, KDM5B, ATP5F1A, ATP5F1D, ATP5MC3, ATP5F1E, ATP5F1B, ATP5PF, ATP8, ATP6, F6YM75_MONDO, ATP5J2, ATP5MD, ATP5MPL, K7E4R5_MONDO, DMAC2L, ENSMODP00000041384, ENSMODP00000041809, ATP5F1C, ENSMODP00000043671, ENSMODP00000044234, ATP5MC1, ATP5MG, ATP5PD, ENSMODP00000046950, ENSMODP00000049251, ENSMODP00000050493, C2H17orf80, ENSMODP00000053950, ENSMODP00000054498, ENSMODP00000056622, ENSMODP00000056728, ENSMODP00000056888, ENSMODP00000057054, ENSMODP00000057695, ENSMODP00000058445, ATP5PB
Proton motive force-driven mitochondrial ATP synthesis, and Mitochondrial proton-transporting ATP synthase complex, coupling factor F(o): F6R948_MONDO, KDM5B, ATP5F1A, ATP5F1D, ATP5MC3, ATP5F1E, ATP5F1B, ATP5PF, ATP8, ATP6, F6YM75_MONDO, ATP5J2, ATP5MD, ATP5MPL, K7E4R5_MONDO, DMAC2L, ENSMODP00000041809, ATP5F1C, ENSMODP00000043671, ATP5MC1, ATP5MG, ATP5PD, ENSMODP00000046950, ENSMODP00000049251, ENSMODP00000050493, C2H17orf80, ENSMODP00000053950, ENSMODP00000056622, ENSMODP00000056888, ENSMODP00000057054, ENSMODP00000058445, ATP5PB
Proton motive force-driven mitochondrial ATP synthesis, and Mitochondrial proton-transporting ATP synthase complex, coupling factor F(o): F6R948_MONDO, ATP5F1A, ATP5F1D, ATP5MC3, ATP5F1E, ATP5F1B, ATP5PF, ATP8, ATP6, F6YM75_MONDO, ATP5J2, ATP5MD, ATP5MPL, K7E4R5_MONDO, ENSMODP00000041809, ATP5F1C, ENSMODP00000043671, ATP5MC1, ATP5MG, ATP5PD, ENSMODP00000046950, ENSMODP00000049251, ENSMODP00000050493, C2H17orf80, ENSMODP00000053950, ENSMODP00000056888, ATP5PB
Ndc80 complex, and MIS12/MIND type complex: F7BEG7_MONDO, NSL1, SPC24, SPC25, MIS12, NDC80, PMF1, F7AKT0_MONDO
Proton motive force-driven mitochondrial ATP synthesis, and Mitochondrial proton-transporting ATP synthase complex, coupling factor F(o): F6R948_MONDO, ATP5F1A, ATP5F1D, ATP5MC3, ATP5F1E, ATP5F1B, ATP5PF, ATP8, ATP6, ATP5J2, ATP5MD, ATP5MPL, K7E4R5_MONDO, ATP5F1C, ATP5MC1, ATP5MG, ATP5PD, ENSMODP00000046950, ENSMODP00000049251, ENSMODP00000053950, ENSMODP00000056888, ATP5PB
Mitochondrial proton-transporting ATP synthase complex, coupling factor F(o), and Proton-transporting ATP synthase complex, catalytic core F(1): ATP5F1A, ATP5F1D, ATP5MC3, ATP5F1E, ATP5F1B, ATP5PF, ATP8, ATP6, ATP5J2, ATP5MD, ATP5MPL, K7E4R5_MONDO, ATP5F1C, ATP5MC1, ATP5MG, ENSMODP00000056888, ATP5PB
ATP synthesis, and Mitochondrial proton-transporting ATP synthase complex, coupling factor F(o): ATP5F1A, ATP5F1D, ATP5F1B, ATP8, ATP6, ATP5MD, ATP5MPL, K7E4R5_MONDO, ATP5F1C, ATP5MG, ENSMODP00000056888, ATP5PB
ATP synthesis, and Mitochondrial proton-transporting ATP synthase complex, catalytic sector F(1): ATP5F1A, ATP5F1D, ATP5F1B, K7E4R5_MONDO, ATP5F1C, ATP5MG
WW domain-binding protein 2-like, and PAR basic leucine zipper protein: F7ESE7_MONDO, F7BCE1_MONDO, WBP2NL, TEF, ENSMODP00000058016
Cytochrome complex assembly, and Complex1_LYR-like: F6XM34_MONDO, LOC100020587, HIGD2A, F7EXU2_MONDO, COX10, TACO1, TTC19, UQCC3, UQCC2, COA3, CMC1, SDHAF3, ETFRF1, LYRM2, SDHAF4, H9H7F1_MONDO, F6YU46_MONDO, COX20, LYRM7, CHCHD7, CMC2, BTBD19, LYRM1, SURF1, ENSMODP00000044394, LOC100012199, ENSMODP00000047241, PET117, PET100, COA7, LOC100013936, ENSMODP00000053473, ZNF326, COX17, ENSMODP00000057253
Cytochrome complex assembly, and Cysteine alpha-hairpin motif superfamily: LOC100020587, HIGD2A, F7EXU2_MONDO, COX10, TACO1, TTC19, UQCC3, UQCC2, COA3, CMC1, H9H7F1_MONDO, F6YU46_MONDO, COX20, CHCHD7, CMC2, SURF1, ENSMODP00000044394, LOC100012199, ENSMODP00000047241, PET117, PET100, COA7, ENSMODP00000053473, COX17, ENSMODP00000057253
Respiratory chain complex IV assembly, and Cysteine alpha-hairpin motif superfamily: LOC100020587, HIGD2A, F7EXU2_MONDO, COX10, TACO1, COA3, CMC1, F6YU46_MONDO, CHCHD7, CMC2, SURF1, ENSMODP00000044394, LOC100012199, ENSMODP00000047241, PET117, PET100, COA7, COX17, ENSMODP00000057253
Respiratory chain complex IV assembly, and Mitochondrial intermembrane space import and assembly protein 40: LOC100020587, F7EXU2_MONDO, COX10, CMC1, F6YU46_MONDO, SURF1, ENSMODP00000044394, LOC100012199, ENSMODP00000047241, PET117, PET100, COX17, ENSMODP00000057253
Heme a metabolic process, and SCO1/SenC: LOC100020587, COX10, F6YU46_MONDO, SURF1, ENSMODP00000044394
Cysteine alpha-hairpin motif superfamily, and Mitochondrial intermembrane space import and assembly protein 40: F7EXU2_MONDO, CMC1, LOC100012199, COX17, ENSMODP00000057253
Respiratory chain complex III assembly: TTC19, UQCC3, UQCC2, H9H7F1_MONDO, ENSMODP00000053473
Complex1_LYR-like, and Complex 1 protein (LYR family): SDHAF3, ETFRF1, LYRM2, SDHAF4, LYRM7, LYRM1, LOC100013936
Mitochondrial protein import, and CDGSH iron-sulfur domain-containing protein 1/2: GRPEL1, TIMM17A, ROMO1, ZHX1, TIMM23B, F6PJU2_MONDO, TIMM13, TIMM44, GRPEL2, TIMM9, TIMM22, TIMM17B, TIMM8A, C3orf18, HSPA9, TIMM50, TIMM8B, F7FRB4_MONDO, TIMM10, CISD2, H9H7P7_MONDO, DNAJC19, F6VNK2_MONDO, AGK, F7FUP6_MONDO, F6UBY7_MONDO, K7E1F3_MONDO, TIMM29, ENSMODP00000045235, DNAJC15, TIMM21, ENSMODP00000052939, LOC107649133, ENSMODP00000058284, ENSMODP00000059822
Tim10-like domain superfamily, and TIM22 mitochondrial import inner membrane insertion complex: TIMM13, TIMM9, TIMM22, TIMM8A, TIMM8B, F7FRB4_MONDO, TIMM10, CISD2, H9H7P7_MONDO, F6VNK2_MONDO, AGK, F7FUP6_MONDO, F6UBY7_MONDO, K7E1F3_MONDO, TIMM29, ENSMODP00000052939, LOC107649133, ENSMODP00000059822
